One subsystem of EMBL GEMs Octadecabacter arcticus 238, a genome-scale metabolic model of Octadecabacter arcticus 238: 3 reactions and 2 genes.
The model file names no subsystems; reactions are grouped by the subsystem or pathway that their identifiers have in BiGG, VMH, KEGG or MetaCyc, so a group may be only a fragment of its pathway.

1. B-ketoacyl synthetase (octadecanoate), EC 2.3.1.41
   Acetyl-CoA + 23 H+ + 8 Malonyl-CoA + 16 Nicotinamide adenine dinucleotide phosphate - reduced => 8 CO2 + 9 Coenzyme A + 7 H2O + 16 Nicotinamide adenine dinucleotide phosphate + Octadecanoate (n-C18:0)  (cytosol)
   Genes: WP_015495366.1 and WP_015495452.1

2. B-ketoacyl synthetase (n-C18:1)
   Acetyl-CoA + 22 H+ + 8 Malonyl-CoA + 15 Nicotinamide adenine dinucleotide phosphate - reduced => 8 CO2 + 9 Coenzyme A + 7 H2O + 15 Nicotinamide adenine dinucleotide phosphate + Octadecenoate (n-C18:1)  (cytosol)
   Genes: WP_015495366.1 and WP_015495452.1

3. B-ketoacyl synthetase (n-C16:1)
   Acetyl-CoA + 19 H+ + 7 Malonyl-CoA + 13 Nicotinamide adenine dinucleotide phosphate - reduced => 7 CO2 + 8 Coenzyme A + 6 H2O + Hexadecenoate (n-C16:1) + 13 Nicotinamide adenine dinucleotide phosphate  (cytosol)
   Genes: WP_015495366.1 and WP_015495452.1

Subsystem: Fatty acid synthesis